Organism: Lupinus albus
Source: MapMan bin assignment (PLAZA 5.0)

Genes assigned to this bin (23):
Lalb_Chr22g0350911, Lalb_Chr12g0200451, Lalb_Chr07g0178341, Lalb_Chr01g0010101, Lalb_Chr19g0137871, Lalb_Chr11g0065611, Lalb_Chr03g0034381, Lalb_Chr01g0003121, Lalb_Chr19g0130981, Lalb_Chr22g0360991, Lalb_Chr03g0026051, Lalb_Chr02g0158301, Lalb_Chr24g0400371, Lalb_Chr14g0373771, Lalb_Chr03g0026601, Lalb_Chr19g0138371, Lalb_Chr25g0287741, Lalb_Chr14g0375121, Lalb_Chr20g0111151, Lalb_Chr14g0365751, Lalb_Chr19g0129631, Lalb_Chr07g0193861, Lalb_Chr24g0394101

MapMan bin: Protein homeostasis > proteolysis > serine-type peptidase activities > S54-class protease (RBL))
Identifier: 19.4.2.6
Parent bin: Protein homeostasis > proteolysis > serine-type peptidase activities
